# Benzoate degradation - Pseudomonas bijieensis
KEGG pathway pbz00362
Organism: Pseudomonas bijieensis (Prokaryotes > Bacteria > other Gammaproteobacteria > Pseudomonas)
Derived from the reference map by orthology, which does not show that the pathway is active here.
Class: Metabolism > Xenobiotics biodegradation and metabolism

Reactions
- 2-Oxo-2,3-dihydrofuran-5-acetate => 3-Oxoadipate. 2-Oxo-2,3-dihydrofuran-5-acetate + H2O <=> 3-Oxoadipate (R02991, EC 3.1.1.24). Catalysed by 3-oxoadipate enol-lactonase: GN234_10810, pcaD (GN234_11525).
- Cyclohexane-1-carboxylate => trans-4-Hydroxycyclohexanecarboxylate. Cyclohexane-1-carboxylate + 2 Reduced ferredoxin + Oxygen + 2 H+ <=> trans-4-Hydroxycyclohexanecarboxylate + 2 Oxidized ferredoxin + H2O (R13327, EC 1.14.15.40). Catalysed by 3-phenylpropionate/trans-cinnamate dioxygenase ferredoxin reductase component: GN234_07095; ferredoxin, 2Fe-2S: fdx (GN234_13180).
- 2-Hydroxymuconate <=> gamma-Oxalocrotonate (R03966, EC 5.3.2.6). Catalysed by 4-oxalocrotonate tautomerase: GN234_00540, GN234_05040.
- 3-Oxoadipyl-CoA => Succinyl-CoA + Acetyl-CoA. Succinyl-CoA + Acetyl-CoA <=> CoA + 3-Oxoadipyl-CoA (R00829, EC 2.3.1.16, 2.3.1.174). Catalysed by acetyl-CoA acyltransferase: fadA (GN234_08800), GN234_10065; 3-oxoadipyl-CoA thiolase: pcaF (GN234_11550).
- 3,4-Dihydroxybenzoate => 3-Carboxy-cis,cis-muconate. 3,4-Dihydroxybenzoate + Oxygen <=> 3-Carboxy-cis,cis-muconate (R01631, EC 1.13.11.3). Catalysed by protocatechuate 3,4-dioxygenase, alpha subunit: pcaG (GN234_11540); protocatechuate 3,4-dioxygenase, beta subunit: pcaH (GN234_11545).
- 3-Carboxy-cis,cis-muconate => 2-Carboxy-2,5-dihydro-5-oxofuran-2-acetate. 2-Carboxy-2,5-dihydro-5-oxofuran-2-acetate <=> 3-Carboxy-cis,cis-muconate (R03307, EC 5.5.1.2). Catalysed by 3-carboxy-cis,cis-muconate cycloisomerase: GN234_11530.
- 2-Carboxy-2,5-dihydro-5-oxofuran-2-acetate <=> 2-Oxo-2,3-dihydrofuran-5-acetate. 2-Carboxy-2,5-dihydro-5-oxofuran-2-acetate <=> 2-Oxo-2,3-dihydrofuran-5-acetate + CO2 (R03470, EC 4.1.1.44). Catalysed by 4-carboxymuconolactone decarboxylase: GN234_04365, pcaC (GN234_11520), GN234_13725.
- 4-Hydroxybenzoate <=> 3,4-Dihydroxybenzoate. 4-Hydroxybenzoate + Oxygen + NADPH + H+ <=> 3,4-Dihydroxybenzoate + NADP+ + H2O (R01298, EC 1.14.13.2). Catalysed by p-hydroxybenzoate 3-monooxygenase: pobA (GN234_11935).
- 4-Hydroxybenzoyl-CoA => 4-Hydroxybenzoate. 4-Hydroxybenzoyl-CoA + H2O <=> 4-Hydroxybenzoate + CoA (R01301, EC 3.1.2.23). Catalysed by 4-hydroxybenzoyl-CoA thioesterase: ybgC (GN234_24770).
- 3-Hydroxypimeloyl-CoA => 3-Oxopimeloyl-CoA. 3-Hydroxypimeloyl-CoA + NAD+ <=> 3-Oxopimeloyl-CoA + NADH + H+ (R05305, EC 1.1.1.35). Catalysed by 3-hydroxyacyl-CoA dehydrogenase / enoyl-CoA hydratase / 3-hydroxybutyryl-CoA epimerase: GN234_27110; 3-hydroxyacyl-CoA dehydrogenase / enoyl-CoA hydratase / 3-hydroxybutyryl-CoA epimerase / enoyl-CoA isomerase: fadB (GN234_08805); 3-hydroxyacyl-CoA dehydrogenase: GN234_16685.
- 3-Oxopimeloyl-CoA => Glutaryl-CoA. 3-Oxopimeloyl-CoA + CoA <=> Glutaryl-CoA + Acetyl-CoA (R05586, EC 2.3.1.16). Catalysed by acetyl-CoA acyltransferase: fadA, GN234_10065.
- Glutaryl-CoA => Crotonoyl-CoA. Glutaryl-CoA + Electron-transferring flavoprotein <=> Crotonoyl-CoA + Reduced electron-transferring flavoprotein + CO2 (R02488, EC 1.3.8.6). Catalysed by glutaryl-CoA dehydrogenase: GN234_17420.
- Crotonoyl-CoA => (S)-3-Hydroxybutanoyl-CoA. (S)-3-Hydroxybutanoyl-CoA <=> Crotonoyl-CoA + H2O (R03026, EC 4.2.1.17). Catalysed by enoyl-CoA hydratase: GN234_02730; 3-hydroxyacyl-CoA dehydrogenase / enoyl-CoA hydratase / 3-hydroxybutyryl-CoA epimerase: GN234_27110; 3-hydroxyacyl-CoA dehydrogenase / enoyl-CoA hydratase / 3-hydroxybutyryl-CoA epimerase / enoyl-CoA isomerase: fadB.
- Acetoacetyl-CoA => Acetyl-CoA. 2 Acetyl-CoA <=> CoA + Acetoacetyl-CoA (R00238, EC 2.3.1.16, 2.3.1.9). Catalysed by acetyl-CoA C-acetyltransferase: GN234_02720, GN234_07625, GN234_14755, GN234_27105; acetyl-CoA acyltransferase: fadA, GN234_10065.
